Organism: Mycobacterium syngnathidarum. Proteins placed by automatic annotation (unreviewed entries).

Sub-pathway: acetyl-CoA from acetate
Step 1 of 2: acetate kinase (EC 2.7.2.1). Genes: ackA (BKG61_25200, A0A1S1JQW8)
  acetate + ATP = acetyl phosphate + ADP [RHEA:11352]
Step 2 of 2: phosphate acetyltransferase (EC 2.3.1.8). Genes: BKG61_25195 (A0A1Q9WGI8)
  acetyl-CoA + phosphate = acetyl phosphate + CoA [RHEA:19521]

Pathway: acetyl-CoA biosynthesis (metabolic intermediate biosynthesis) in Mycobacterium syngnathidarum.
